# Phosphotransferase system (PTS) - Stenotrophomonas pavanii
KEGG pathway spaq02060
Organism: Stenotrophomonas pavanii (Prokaryotes > Bacteria > other Gammaproteobacteria > Stenotrophomonas)
Derived from the reference map by orthology, which does not show that the pathway is active here.
Only part of this genome's gene assignments is listed here.
Class: Environmental Information Processing > Membrane transport

[Interactions and regulation (reference wiring, genes placed by orthology)]
ptsP activates STNY_R10680 [ptsH] by phosphorylation.
STNY_R10680 [ptsH] activates STNY_R10690 [manXa] by phosphorylation.
STNY_R10690 [manXa] is linked to D-Mannose 6-phosphate (relation type not given).
D-Mannose is linked to STNY_R10690 [manXa] (relation type not given).
Nitrogen is linked to STNY_R10720 [ptsN] (relation type not given).

[Genes]
STNY_R10680: HPr family phosphocarrier protein [K02784]
STNY_R10690: PTS ascorbate IIA component [K02793; EC 2.7.1.191]
STNY_R10720: PTS sugar transporter subunit IIA [K02806; EC 2.7.1.-]
ptsP (STNY_R10670): phosphoenolpyruvate--protein phosphotransferase [K08483; EC 2.7.3.9]
